MapMan bin: Cell division > meiotic recombination > meiotic double strand break processing > MRE11-RAD50-NBS1 (MRN) complex > component MRE11
Species: Marchantia polymorpha
Database: MapMan bin assignment (MapMan store resource 538)
Identifier: 13.3.3.1.1
Parent bin: Cell division > meiotic recombination > meiotic double strand break processing > MRE11-RAD50-NBS1 (MRN) complex

Genes assigned to this bin (1):
- mapoly0023s0117
